Phosphatidylethanolamine biosynthesis in Niallia taxi

Class: Phospholipid metabolism. Proteins placed by automatic annotation (unreviewed entries).

Sub-pathway: phosphatidylethanolamine from CDP-diacylglycerol
Step 2 of 2: phosphatidylserine decarboxylase (EC 4.1.1.65). Genes: psd (EM808_06505, A0A3S2X4N6)
  a 1,2-diacyl-sn-glycero-3-phospho-L-serine + H(+) = a 1,2-diacyl-sn-glycero-3-phosphoethanolamine + CO2 [RHEA:20828]
